# Lipopolysaccharide biosynthesis - Xanthomonas prunicola
KEGG pathway xpr00540
Organism: Xanthomonas prunicola (Prokaryotes > Bacteria > other Gammaproteobacteria > Xanthomonas)
Genes are placed on KEGG's reference pathway by orthology. The organism may not use every step.
Class: Metabolism > Glycan biosynthesis and metabolism

[KDO2-lipid A biosynthesis, Raetz pathway, LpxL-LpxM type (module M00060, partly present)]
1) UDP-N-acetyl-alpha-D-glucosamine => UDP-3-O-(3-hydroxytetradecanoyl)-N-acetylglucosamine. (3R)-3-Hydroxytetradecanoyl-[acyl-carrier protein] + UDP-N-acetyl-alpha-D-glucosamine <=> Acyl-carrier protein + UDP-3-O-(3-hydroxytetradecanoyl)-N-acetylglucosamine (R04567, EC 2.3.1.129). Catalysed by UDP-N-acetylglucosamine acyltransferase: lpxA (MUG10_02660).
2) UDP-3-O-(3-hydroxytetradecanoyl)-N-acetylglucosamine => UDP-3-O-(3-hydroxytetradecanoyl)-D-glucosamine. UDP-3-O-(3-hydroxytetradecanoyl)-N-acetylglucosamine + H2O <=> UDP-3-O-(3-hydroxytetradecanoyl)-D-glucosamine + Acetate (R04587, EC 3.5.1.108). Catalysed by UDP-3-O-[3-hydroxymyristoyl] N-acetylglucosamine deacetylase: lpxC (MUG10_06085).
3) UDP-3-O-(3-hydroxytetradecanoyl)-D-glucosamine => UDP-2,3-bis(3-hydroxytetradecanoyl)glucosamine. UDP-3-O-(3-hydroxytetradecanoyl)-D-glucosamine + (3R)-3-Hydroxytetradecanoyl-[acyl-carrier protein] <=> UDP-2,3-bis(3-hydroxytetradecanoyl)glucosamine + Acyl-carrier protein (R04550, EC 2.3.1.191). Catalysed by UDP-3-O-[3-hydroxymyristoyl] glucosamine N-acyltransferase: lpxD (MUG10_02650).
4) UDP-2,3-bis(3-hydroxytetradecanoyl)glucosamine => Lipid X. UDP-2,3-bis(3-hydroxytetradecanoyl)glucosamine + H2O <=> UMP + Lipid X (R04549, EC 3.6.1.54). Catalysed by UDP-2,3-diacylglucosamine hydrolase: lpxH (MUG10_04880).
5) UDP-2,3-bis(3-hydroxytetradecanoyl)glucosamine + Lipid X => Lipid A disaccharide. UDP-2,3-bis(3-hydroxytetradecanoyl)glucosamine + Lipid X <=> UDP + Lipid A disaccharide (R04606, EC 2.4.1.182). Catalysed by lipid-A-disaccharide synthase: lpxB (MUG10_02665).
6) Lipid A disaccharide => 2,3,2'3'-Tetrakis(3-hydroxytetradecanoyl)-D-glucosaminyl-1,6-beta-D-glucosamine 1,4'-bisphosphate. ATP + Lipid A disaccharide <=> ADP + 2,3,2'3'-Tetrakis(3-hydroxytetradecanoyl)-D-glucosaminyl-1,6-beta-D-glucosamine 1,4'-bisphosphate (R04657, EC 2.7.1.130). Catalysed by tetraacyldisaccharide 4'-kinase: lpxK (MUG10_20530).
7) 2,3,2'3'-Tetrakis(3-hydroxytetradecanoyl)-D-glucosaminyl-1,6-beta-D-glucosamine 1,4'-bisphosphate => 3-Deoxy-D-manno-octulosonyl-lipid IV(A). 2,3,2'3'-Tetrakis(3-hydroxytetradecanoyl)-D-glucosaminyl-1,6-beta-D-glucosamine 1,4'-bisphosphate + CMP-3-deoxy-D-manno-octulosonate <=> 3-Deoxy-D-manno-octulosonyl-lipid IV(A) + CMP (R04658, EC 2.4.99.12). Catalysed by 3-deoxy-D-manno-octulosonic-acid transferase: waaA (MUG10_14610).
8) 3-Deoxy-D-manno-octulosonyl-lipid IV(A) => KDO2-lipid IVA. 3-Deoxy-D-manno-octulosonyl-lipid IV(A) + CMP-3-deoxy-D-manno-octulosonate <=> KDO2-lipid IVA + CMP (R05074, EC 2.4.99.13). Catalysed by 3-deoxy-D-manno-octulosonic-acid transferase: waaA.
9) KDO2-lipid IVA => Lauroyl-KDO2-lipid IV(A). Dodecanoyl-[acyl-carrier protein] + KDO2-lipid IVA <=> Lauroyl-KDO2-lipid IV(A) + Acyl-carrier protein (R05146, EC 2.3.1.241). Catalysed by Kdo2-lipid IVA lauroyltransferase/acyltransferase: MUG10_13000, MUG10_14605.
10) Lauroyl-KDO2-lipid IV(A) => KDO2-lipid A. Reaction R05075. No gene is listed for this step.

[Further reactions]
- 1-Dephospho-KDO2-lipid A => 1-PEtN-KDO2-lipid A. Phosphatidylethanolamine + 1-Dephospho-KDO2-lipid A <=> Diacylglycerol + 1-PEtN-KDO2-lipid A (R12202, EC 2.7.8.43). Catalysed by lipid A ethanolaminephosphotransferase: MUG10_03735.
- 4'-Dephosphorylated 1-PEtN-KDO-lipid A => H. pylori KDO-lipid A. 4'-Dephosphorylated 1-PEtN-KDO-lipid A + H2O <=> H. pylori KDO-lipid A + (R)-3-(Tetradecanoyloxy)hexadecanoic acid (R12204, EC 3.1.1.-). Catalysed by lipid A 3-O-deacylase: MUG10_06825.
- 3-Deoxy-D-manno-octulosonyl-lipid IV(A) => 4-O-Phospho-alpha-Kdo-(2->6)-lipid IVA. 3-Deoxy-D-manno-octulosonyl-lipid IV(A) + ATP <=> 4-O-Phospho-alpha-Kdo-(2->6)-lipid IVA + ADP (R09767, EC 2.7.1.166). Catalysed by 3-deoxy-D-manno-octulosonic acid kinase: MUG10_04405.
- KDO2-lipid A => KDO2-lipid A 1-(2-aminoethyl diphosphate). Phosphatidylethanolamine + KDO2-lipid A <=> Diacylglycerol + KDO2-lipid A 1-(2-aminoethyl diphosphate) (R11555, EC 2.7.8.43). Catalysed by lipid A ethanolaminephosphotransferase: MUG10_03735.
- KDO2-lipid A 1-(2-aminoethyl diphosphate) => KDO2-lipid A 1,4'-bis(2-aminoethyl diphosphate). Phosphatidylethanolamine + KDO2-lipid A 1-(2-aminoethyl diphosphate) <=> Diacylglycerol + KDO2-lipid A 1,4'-bis(2-aminoethyl diphosphate) (R11557, EC 2.7.8.43). Catalysed by lipid A ethanolaminephosphotransferase: MUG10_03735.
- KDO2-lipid A => 3'-O-Deacylated KDO2-lipid A. KDO2-lipid A + H2O <=> 3'-O-Deacylated KDO2-lipid A + (R)-3-(Tetradecanoyloxy)tetradecanoic acid (R12196, EC 3.1.1.-). Catalysed by lipid A 3-O-deacylase: MUG10_06825.
- KDO2-lipid A => (S)-2-Hydroxymyristate-modified lipid A. KDO2-lipid A + 2-Oxoglutarate + Oxygen <=> (S)-2-Hydroxymyristate-modified lipid A + Succinate + CO2 (R12210, EC 1.14.11.-). Catalysed by beta-hydroxylase: lpxO (MUG10_08355).
- D-Arabinose 5-phosphate => 3-Deoxy-D-manno-octulosonate 8-phosphate. 3-Deoxy-D-manno-octulosonate 8-phosphate + Orthophosphate <=> Phosphoenolpyruvate + D-Arabinose 5-phosphate + H2O (R03254, EC 2.5.1.55). Catalysed by 2-dehydro-3-deoxyphosphooctonate aldolase (KDO 8-P synthase): kdsA (MUG10_00395).
- 3-Deoxy-D-manno-octulosonate 8-phosphate => 3-Deoxy-D-manno-octulosonate. 3-Deoxy-D-manno-octulosonate 8-phosphate + H2O <=> 3-Deoxy-D-manno-octulosonate + Orthophosphate (R03350, EC 3.1.3.45). Catalysed by 3-deoxy-D-manno-octulosonate 8-phosphate phosphatase (KDO 8-P phosphatase): MUG10_17020.
- 3-Deoxy-D-manno-octulosonate => CMP-3-deoxy-D-manno-octulosonate. CTP + 3-Deoxy-D-manno-octulosonate <=> Diphosphate + CMP-3-deoxy-D-manno-octulosonate (R03351, EC 2.7.7.38). Catalysed by 3-deoxy-manno-octulosonate cytidylyltransferase (CMP-KDO synthetase): kdsB (MUG10_20535), MUG10_22165.
- Octadecanoyl-[acyl-carrier protein] + H. pylori KDO2-lipid IVA <=> Stearoyl-KDO2-lipid IVA + Acyl-carrier protein (R12193, EC 2.3.1.-). Catalysed by Kdo2-lipid IVA lauroyltransferase/acyltransferase: MUG10_13000, MUG10_14605.
- D-Arabinose 5-phosphate <=> D-Ribulose 5-phosphate (R01530, EC 5.3.1.13). Catalysed by arabinose-5-phosphate isomerase: MUG10_17025.
- 3-Deoxy-D-manno-octulosonyl-lipid IV(A) + CMP-3-deoxy-D-manno-octulosonate <=> Di[3-deoxy-D-manno-octulosonyl]-lipid IV(A) + CMP (R06285, EC 2.4.99.13). Catalysed by 3-deoxy-D-manno-octulosonic-acid transferase: waaA.

[Other genes on the map]
- MUG10_12965: O-antigen ligase family protein [K02847; EC 2.4.99.26]
